Threonine biosynthesis in Natribaculum luteum IBRC-M 10912

Genome GCF_023008545.1 (Euryarchaeota); 3 of 3 orthologous groups present.

- ThrB, Homoserine kinase (COG0083; EC 2.7.1.39): MU558_RS02960 (WP_246971832.1, 292 aa)
  L-homoserine + ATP = O-phospho-L-homoserine + ADP + H(+)
- SrkA, Homoserine kinase (COG2334; EC 2.7.1.39): MU558_RS20030 (WP_246976338.1, 778 aa)
  L-homoserine + ATP = O-phospho-L-homoserine + ADP + H(+)
- ThrC, Threonine synthase (COG0498; EC 4.2.3.1): MU558_RS05565 (WP_246972702.1, 367 aa), MU558_RS06335 (WP_246973004.1, 398 aa), MU558_RS07815 (WP_246973860.1, 424 aa), MU558_RS12055 (WP_246966519.1, 397 aa), MU558_RS19690 (WP_246976173.1, 395 aa), MU558_RS19750 (WP_246976206.1, 395 aa)
  O-phospho-L-homoserine + H2O = L-threonine + phosphate
